Pentose and glucuronate interconversion in Ancylobacter tetraedralis

Class: Carbohydrate metabolism. Proteins placed by automatic annotation (unreviewed entries).

Member: mannonate dehydratase (EC 4.2.1.8). Genes: uxuA (FHS55_003325, A0A839ZD87)
  D-mannonate = 2-dehydro-3-deoxy-D-gluconate + H2O [RHEA:20097]
